One subsystem of EMBL GEMs Lactobacillus nagelii DSM 13675, a genome-scale metabolic model of Lactobacillus nagelii DSM 13675: 4 reactions and 2 genes.
The model file names no subsystems; reactions are grouped by the subsystem or pathway that their identifiers have in BiGG, VMH, KEGG or MetaCyc, so a group may be only a fragment of its pathway.

reaction | equation | compartment | EC | gene rule | PMID
Allantoin transport in via proton symport | Allantoin [extracellular space] + H+ [extracellular space] ⇌ Allantoin [cytosol] + H+ [cytosol] | several | - | - | -
Deoxyadenosine kinase | ATP + Deoxyadenosine → ADP + DAMP + H+ | cytosol | 2.7.1.76 | G6O73_RS09860 [WP_057884949_1] | -
Deoxyguanosine kinase | ATP + Deoxyguanosine → ADP + DGMP + H+ | cytosol | 2.7.1.113, 2.7.1.145, 2.7.1.74 | - | -
Nucleoside diphosphate kinase  ATPIDP | ATP + IDP → ADP + ITP | cytosol | 2.7.4.6 | ndk [WP_057886029_1] | -

Genes: G6O73_RS09860, ndk

Subsystem: Purine metabolism